Isopentenyl diphosphate biosynthesis via DXP pathway in Segatella baroniae F0067

Class: Isoprenoid biosynthesis. Proteins placed by automatic annotation (unreviewed entries).

Sub-pathway: isopentenyl diphosphate from 1-deoxy-D-xylulose 5-phosphate
Step 1 of 6: 1-deoxy-D-xylulose-5-phosphate reductoisomerase (EC 1.1.1.267). Genes: dxr (HMPREF9135_1254, U2P5Z8)
  2-C-methyl-D-erythritol 4-phosphate + NADP(+) = 1-deoxy-D-xylulose 5-phosphate + NADPH + H(+) [RHEA:13717]
Step 2 of 6: 2-C-methyl-D-erythritol 4-phosphate cytidylyltransferase (EC 2.7.7.60). Genes: ispD (HMPREF9135_1206, U2QCL8)
  2-C-methyl-D-erythritol 4-phosphate + CTP + H(+) = 4-CDP-2-C-methyl-D-erythritol + diphosphate [RHEA:13429]
Step 3 of 6: 4-(cytidine 5'-diphospho)-2-C-methyl-D-erythritol kinase (EC 2.7.1.148). Genes: ispE (HMPREF9135_0949, U2P3V5)
  4-CDP-2-C-methyl-D-erythritol + ATP = 4-CDP-2-C-methyl-D-erythritol 2-phosphate + ADP + H(+) [RHEA:18437]
Step 4 of 6: 2-C-methyl-D-erythritol 2,4-cyclodiphosphate synthase (EC 4.6.1.12). Genes: ispF (HMPREF9135_1679, U2QKP7)
  4-CDP-2-C-methyl-D-erythritol 2-phosphate = 2-C-methyl-D-erythritol 2,4-cyclic diphosphate + CMP [RHEA:23864]
Step 5 of 6: (E)-4-hydroxy-3-methylbut-2-enyl-diphosphate synthase (flavodoxin) (EC 1.17.7.3). Genes: ispG (HMPREF9135_1150, U2NM06)
  (2E)-4-hydroxy-3-methylbut-2-enyl diphosphate + oxidized [flavodoxin] + H2O + 2 H(+) = 2-C-methyl-D-erythritol 2,4-cyclic diphosphate + reduced [flavodoxin] [RHEA:43604]
Step 6 of 6: 4-hydroxy-3-methylbut-2-enyl diphosphate reductase (EC 1.17.7.4). Genes: ispH (HMPREF9135_0119, U2QEM3)
  isopentenyl diphosphate + 2 oxidized [2Fe-2S]-[ferredoxin] + H2O = (2E)-4-hydroxy-3-methylbut-2-enyl diphosphate + 2 reduced [2Fe-2S]-[ferredoxin] + 2 H(+) [RHEA:24488]
  dimethylallyl diphosphate + 2 oxidized [2Fe-2S]-[ferredoxin] + H2O = (2E)-4-hydroxy-3-methylbut-2-enyl diphosphate + 2 reduced [2Fe-2S]-[ferredoxin] + 2 H(+) [RHEA:24825]
